Organism: Arabidopsis thaliana

Receptors in cell-cell communication lists:
PMR6 (Probable pectate lyase 13): listed by PlantPhoneDB; from STRING

Ligand: AT5G49180